Phenylacetate degradation in Ornithinimicrobium humiphilum

Class: Aromatic compound metabolism. Proteins placed by automatic annotation (unreviewed entries).

Member: phenylacetate--CoA ligase (EC 6.2.1.30). Genes: FB476_0249 (A0A543KK11)
  2-phenylacetate + ATP + CoA = phenylacetyl-CoA + AMP + diphosphate [RHEA:20956]
